Organism: Sisymbrium irio
Source: PlantRegMap
Method: promoter motif matches that lie in conserved elements or pass the FunTFBS conservation filter

Targets with a functional binding site (FunTFBS) (40):
676776582, 676725326, 676772940, 676740844, 676745738, 676732820, 676708204, 676723218, 676740392, 676789394, 676740724, 676729358, 676777818, 676792984, 676773818, 676743986, 676731080, 676741066, 676723036, 676739752, 676725670, 676729420, 676714458, 676754918, 676783820,
676731892, 676740686, 676764440, 676726792, 676731086, 676737942, 676774878, 676791420, 676794170, 676751340, 676730402, 676723220, 676746918, 676779956, 676729422

Targets with a motif in a conserved element (134):
676707816, 676708004, 676708444, 676708808, 676709566, 676710108, 676710110, 676710960, 676711230, 676713270, 676714342, 676715068, 676715460, 676716368, 676717442, 676717836, 676718110, 676718514, 676720116, 676720666, 676721026, 676721190, 676721372, 676721842, 676723288,
676724670, 676724728, 676725940, 676726160, 676726614, 676726780, 676726928, 676727708, 676727834, 676728274, 676728410, 676729072, 676729266, 676729886, 676730048, 676733116, 676735670, 676735902, 676738654, 676739250, 676739418, 676739602, 676740616, 676742050, 676742114,
676742316, 676742320, 676742826, 676742996, 676744002, 676744140, 676745080, 676745416, 676745874, 676747520, 676748138, 676749172, 676749420, 676749422, 676750124, 676750674, 676751542, 676751822, 676752084, 676752260, 676752768, 676752902, 676753280, 676753454, 676753914,
676754714, 676754828, 676754874, 676754886, 676754898, 676754966, 676755454, 676756408, 676756586, 676759376, 676759648, 676760892, 676760902, 676761380, 676761734, 676763660, 676767306, 676768022, 676768024, 676768296, 676770084, 676770406, 676770602, 676770888, 676772060,
676773620, 676775318, 676776102, 676778016, 676779398, 676779400, 676780140, 676780654, 676780802, 676780818, 676781074, 676781740, 676782058, 676782296, 676782480, 676782584, 676783438, 676783520, 676783594, 676784444, 676784584, 676784586, 676785340, 676786420, 676788014,
676789322, 676789762, 676790908, 676792352, 676792370, 676792448, 676792558, 676793460, 676794706

Regulon: 676743528 targets
